One subsystem of EMBL GEMs Magnetospirillum magneticum AMB 1, a genome-scale metabolic model of Magnetospirillum magneticum AMB 1: 3 reactions and 4 genes.
The model file names no subsystems; reactions are grouped by the subsystem or pathway that their identifiers have in BiGG, VMH, KEGG or MetaCyc, so a group may be only a fragment of its pathway.

reaction | equation | compartment | EC | gene rule | PMID
Acyl-CoA dehydrogenase (butanoyl-CoA) | Crotonoyl-CoA + H+ + Nicotinamide adenine dinucleotide - reduced → Butanoyl-CoA + Nicotinamide adenine dinucleotide | cytosol | 1.3.99.2 | WP_011384980.1 or WP_043745120.1 | -
Acyl-CoA dehydrogenase (hexanoyl-CoA) | H+ + Trans-Hex-2-enoyl-CoA + Nicotinamide adenine dinucleotide - reduced → Hexanoyl-CoA (n-C6:0CoA) + Nicotinamide adenine dinucleotide | cytosol | 1.3.1.44 | WP_011384980.1 or WP_043745120.1 | -
Fatty acid  CoA ligase  tetradecanoate | ATP + Coenzyme A + Tetradecanoate (n-C14:0) → AMP + Diphosphate + Tetradecanoyl-CoA (n-C14:0CoA) | cytosol | - | WP_043744440.1 or WP_043745116.1 | -

Genes: WP_011384980.1, WP_043745120.1, WP_043744440.1, WP_043745116.1

Subsystem: Fatty Acid Degradation